MapMan bin: Coenzyme metabolism > iron-sulfur cluster assembly machinery > mitochondrial ISC system > assembly phase > adrenodoxin
Species: Musa acuminata
Database: MapMan bin assignment (PLAZA 5.0)
Identifier: 7.11.2.1.5
Parent bin: Coenzyme metabolism > iron-sulfur cluster assembly machinery > mitochondrial ISC system > assembly phase

Genes assigned to this bin (1):
- Ma09_g17560
